Organism: Catenaria anguillulae PL171. Proteins placed by automatic annotation (unreviewed entries).

Sub-pathway: (S)-malate from isocitrate
Step 2 of 2: malate synthase (EC 2.3.3.9). Genes: BCR44DRAFT_50515 (A0A1Y2HRX6)
  glyoxylate + acetyl-CoA + H2O = (S)-malate + CoA + H(+) [RHEA:18181]

Pathway: glyoxylate cycle (carbohydrate metabolism) in Catenaria anguillulae PL171.
